MapMan bin: Redox homeostasis > tocopherol biosynthesis > tocopherol cyclase (VTE1/TC)
Species: Chara braunii
Database: MapMan bin assignment (PLAZA 5.0)
Identifier: 10.6.5
Parent bin: Redox homeostasis > tocopherol biosynthesis

Genes assigned to this bin (1):
- CBR_g222
